Chlorophyll cycle

Organism: Setaria italica
Source: Plant Reactome R-SIT-1119320; GO: chlorophyll cycle (GO:0033354)

Inferred computationally, by protein orthology, from the curated rice pathway; names of forms and residue numbers follow that pathway's proteins.

Part of: Cofactor biosyntheses

Steps:

1. chlorophyll a+diphosphate->chlorophyllide a+phytyl-PP
Inputs: chlorophyll a + PPi
Outputs: chlorophyllide a + phytyl-PP
Compartment: plastid stroma
Where:
  phytyl-PP = (E)-3,7,11,15-tetramethylhexadec-2-en-1-yl diphosphate